Glycine, serine and threonine metabolism - Acholeplasma laidlawii
KEGG pathway acl00260
Organism: Acholeplasma laidlawii (Prokaryotes > Bacteria > Mycoplasmatota > Acholeplasma)
Derived from the reference map by orthology, which does not show that the pathway is active here.
Class: Metabolism > Amino acid metabolism

Serine is derived from 3-phospho-D-glycerate, an intermediate of glycolysis, and glycine is derived from serine. Threonine is an essential amino acid, which animals cannot synthesize. In bacteria and plants, threonine is derived from aspartate.

## Glycine cleavage system (module M00621, complete in this genome)
1. Glycine + Lipoylprotein <=> [Protein]-S8-aminomethyldihydrolipoyllysine + CO2 (R03425, EC 1.4.4.2). Catalysed by glycine cleavage system P protein (glycine dehydrogenase) subunit 1: gcvPA (ACL_0396); glycine cleavage system P protein (glycine dehydrogenase) subunit 2: gcvPB (ACL_0395).
2. [Protein]-S8-aminomethyldihydrolipoyllysine + Tetrahydrofolate <=> Dihydrolipoylprotein + 5,10-Methylenetetrahydrofolate + Ammonia (R04125, EC 2.1.2.10). Catalysed by glycine cleavage system T protein (aminomethyltransferase): gcvT (ACL_0398).
3. Dihydrolipoylprotein => Lipoylprotein. Dihydrolipoylprotein + NAD+ <=> Lipoylprotein + NADH + H+ (R03815, EC 1.8.1.4). Catalysed by dihydrolipoyl dehydrogenase: pdhD (ACL_1309).
4. From the substrate of step 2: Glycine + Tetrahydrofolate => Ammonia + 5,10-Methylenetetrahydrofolate. Glycine + Tetrahydrofolate + NAD+ <=> 5,10-Methylenetetrahydrofolate + Ammonia + CO2 + NADH + H+ (R01221, EC 1.4.1.27). Catalysed by glycine cleavage system P protein (glycine dehydrogenase) subunit 1: gcvPA; glycine cleavage system P protein (glycine dehydrogenase) subunit 2: gcvPB; dihydrolipoyl dehydrogenase: pdhD; glycine cleavage system T protein (aminomethyltransferase): gcvT; glycine cleavage system H protein: gcvH (ACL_0397).

## Further reactions
* L-Aspartate => 4-Phospho-L-aspartate. ATP + L-Aspartate <=> ADP + 4-Phospho-L-aspartate (R00480, EC 2.7.2.4). Catalysed by aspartate kinase: lysC (ACL_0789).
* 4-Phospho-L-aspartate => L-Aspartate 4-semialdehyde. L-Aspartate 4-semialdehyde + Orthophosphate + NADP+ <=> 4-Phospho-L-aspartate + NADPH + H+ (R02291, EC 1.2.1.11). Catalysed by aspartate-semialdehyde dehydrogenase: asd (ACL_0788).
* Glycine <=> L-Serine. 5,10-Methylenetetrahydrofolate + Glycine + H2O <=> Tetrahydrofolate + L-Serine (R00945, EC 2.1.2.1). Catalysed by glycine hydroxymethyltransferase: glyA (ACL_0047).
* L-Serine => L-Tryptophan. L-Serine + Indoleglycerol phosphate <=> L-Tryptophan + D-Glyceraldehyde 3-phosphate + H2O (R02722, EC 4.2.1.20). Catalysed by tryptophan synthase beta chain: trpB (ACL_0777).
* 2-Phospho-D-glycerate <=> 3-Phospho-D-glycerate (R01518, EC 5.4.2.12). Catalysed by 2,3-bisphosphoglycerate-independent phosphoglycerate mutase: pgmI (ACL_0400).

## Modules complete in this genome
* Glycine cleavage system (M00621)
